Ribosome biogenesis in eukaryotes - Natrialba magadii
KEGG pathway nmg03008
Organism: Natrialba magadii (Prokaryotes > Archaea > Methanobacteriota > Natrialba)
Projected from a reference pathway through KEGG orthologs, so not all of it need apply to this organism.
Class: Genetic Information Processing > Translation

Genes:
* nop5 (Nmag_0693): rRNA/tRNA 2'-O-methyltransferase complex protein Nop5 [K14564]
* nop10 (Nmag_2503): tRNA/rRNA pseudouridine synthase complex protein Nop10 [K11130]
* rnp1 (Nmag_0218): ribonuclease P protein component 1 [K03538; EC 3.1.26.5]
* rnp2 (Nmag_3312): ribonuclease P protein component 2 [K03537; EC 3.1.26.5]
* rnp3 (Nmag_3310): ribonuclease P protein component 3 [K03539; EC 3.1.26.5]
* Nmag_1571: putative GTP-binding protein [K06943]
* Nmag_2033: NMD3 family protein [K07562]
* tif6 (Nmag_1818): translation initiation factor aIF-6 [K03264]
* Nmag_3314: SBDS family protein [K14574]
* adk2 (Nmag_0606): putative adenylate kinase [K18532; EC 2.7.4.3]
* rio1 (Nmag_2087): RIO-type serine/threonine protein kinase Rio1 [K07178; EC 2.7.11.1]
* rio2 (Nmag_0966): RIO-type serine/threonine protein kinase Rio2 [K07179; EC 2.7.11.1]
